Circadian entrainment - Crocuta crocuta (spotted hyena)
KEGG pathway ccru04713
Organism: Crocuta crocuta (spotted hyena) (Eukaryotes > Animals > Mammals > Carnivora)
Derived from the reference map by orthology, which does not show that the pathway is active here.
Only part of this genome's gene assignments is listed here.
Class: Organismal Systems > Environmental adaptation

## Interactions and regulation (reference wiring, genes placed by orthology)
ITPR1 is linked to NOS1 and CALML4 group (CALML4, CALM3, CALM2, CALM1, 144226929 [CALM], 144226930 [CALM], 144237282 [CALM]) via Calcium cation.
CALML4 group activates CAMK2D group (CAMK2D, CAMK2B, CAMK2A, CAMK2G).
CAMK2D group activates NOS1 by phosphorylation.
CAMK2D group indirectly activates MAPK1/MAPK3.
NOS1 is linked to MAPK1/MAPK3 via Nitric oxide.
RYR1/RYR2/RYR3 is linked to NOS1 and CALML4 group via Calcium cation.
GNAI1 group (GNAI1, GNAI3, GNAI2, GNB1, GNB3, GNB5, GNG3, GNG4, GNG5, GNG7, GNG10, GNG11, GNGT2, 144240989 [GNG5]) indirectly activates MAPK1/MAPK3.
L-Glutamate is linked to GRIA2/GRIA3/GRIA4 and GRIN1 group (GRIN1, GRIN2A, GRIN2C, GRIN2D) (relation type not given).
GRIN1 group is linked to NOS1 and CALML4 group via Calcium cation.
GRIN1 group indirectly activates CACNA1G/CACNA1H.
CACNA1G/CACNA1H is linked to NOS1 and CALML4 group via Calcium cation.
GRIA2/GRIA3/GRIA4 indirectly activates GRIN1 group.
GRIN1 group indirectly activates CACNA1C/CACNA1D.
CACNA1C/CACNA1D is linked to CALML4 group and NOS1 via Calcium cation.
NOS1 is linked to GUCY1A1/GUCY1B1/144222155 [GUCY1B] via Nitric oxide.
GUCY1A1/GUCY1B1/144222155 [GUCY1B] is linked to PRKG1/PRKG2 via 3',5'-Cyclic GMP.
PRKG1/PRKG2 indirectly activates CREB1.
CREB1 induces expression of PER1 and FOS.
GNB1 group (GNB1, GNB3, GNB5, GNG3, GNG4, GNG5, GNG7, GNG10, GNG11, GNGT2, 144243261 [GNAS], 144240989 [GNG5]) activates ADCY1 group (ADCY1, ADCY2, ADCY3, ADCY4, ADCY5, ADCY6, ADCY7, ADCY8, ADCY9).
ADCY1 group is linked to PRKACA/PRKACB via 3',5'-Cyclic AMP.
PRKACA/PRKACB activates CREB1 by phosphorylation.
Melatonin is linked to MTNR1B and MTNR1A (relation type not given).
MTNR1B activates GNAI1 group and GNB3 group (GNB1, GNB3, GNB5, GNG3, GNG4, GNG5, GNG7, GNG10, GNG11, GNGT2, 144227671 [GNAQ], 144240989 [GNG5]).
GNAI1 group inhibits ADCY1 group.
GNB3 group activates PLCB1 group (PLCB1, PLCB4, PLCB3, PLCB2).
PLCB1 group is linked to PRKCA/PRKCB/PRKCG via Diacylglycerol.
MTNR1A activates GNAI1 group.
GNAI1 group activates KCNJ3/KCNJ9/KCNJ5.
144243261 [GNAS] activates ADCY1 group.
144243261 [GNAS] dissociates from GNB5 group (GNB1, GNB3, GNB5, GNG3, GNG4, GNG5, GNG7, GNG10, GNG11, GNGT2, 144240989 [GNG5]).
GNB5 group indirectly activates MAPK1/MAPK3.

## Genes
CALML4 (144217103): calmodulin [K02183]
CALM3 (144217460): calmodulin [K02183]
CALM2 (144219222): calmodulin [K02183]
144226929: calmodulin [K02183]
144226930: calmodulin [K02183]
144237282: calmodulin [K02183]
CALM1 (144245546): calmodulin [K02183]
PRKCA (144244983): classical protein kinase C alpha type [K02677; EC 2.7.11.13]
MTNR1A (144240673): melatonin receptor type 1A [K04285]
MTNR1B (144245168): melatonin receptor type 1B [K04286]
PRKACA (144232647): protein kinase A [K04345; EC 2.7.11.11]
PRKACB (144237388): protein kinase A [K04345; EC 2.7.11.11]
MAPK1 (144216498): mitogen-activated protein kinase 1/3 [K04371; EC 2.7.11.24]
MAPK3 (144228564): mitogen-activated protein kinase 1/3 [K04371; EC 2.7.11.24]
FOS (144220477): proto-oncogene protein c-fos [K04379]
CAMK2D (144224170): calcium/calmodulin-dependent protein kinase (CaM kinase) II [K04515; EC 2.7.11.17]
CAMK2B (144233014): calcium/calmodulin-dependent protein kinase (CaM kinase) II [K04515; EC 2.7.11.17]
CAMK2A (144235462): calcium/calmodulin-dependent protein kinase (CaM kinase) II [K04515; EC 2.7.11.17]
CAMK2G (144243437): calcium/calmodulin-dependent protein kinase (CaM kinase) II [K04515; EC 2.7.11.17]
GNB1 (144231433): guanine nucleotide-binding protein G(I)/G(S)/G(T) subunit beta-1 [K04536]
GNB5 (144231827): guanine nucleotide-binding protein subunit beta-5 [K04539]
GNG3 (144227889): guanine nucleotide-binding protein G(I)/G(S)/G(O) subunit gamma-3 [K04540]
GNG4 (144221256): guanine nucleotide-binding protein G(I)/G(S)/G(O) subunit gamma-4 [K04541]
GNG5 (144237445): guanine nucleotide-binding protein G(I)/G(S)/G(O) subunit gamma-5 [K04542]
144240989: guanine nucleotide-binding protein G(I)/G(S)/G(O) subunit gamma-5 [K04542]
GNG7 (144228686): guanine nucleotide-binding protein G(I)/G(S)/G(O) subunit gamma-7 [K04543]
GNG10 (144236235): guanine nucleotide-binding protein G(I)/G(S)/G(O) subunit gamma-10 [K04545]
GNG11 (144232504): guanine nucleotide-binding protein G(I)/G(S)/G(O) subunit gamma-11 [K04546]
GNGT2 (144242084): guanine nucleotide-binding protein G(I)/G(S)/G(O) subunit gamma-T2 [K04549]
GNAI1 (144218587): guanine nucleotide-binding protein G(i) subunit alpha [K04630]
GNAI3 (144232748): guanine nucleotide-binding protein G(i) subunit alpha [K04630]
GNAI2 (144242191): guanine nucleotide-binding protein G(i) subunit alpha [K04630]
144243261: neuroendocrine secretory protein 55-like [K04632]
144227671: guanine nucleotide-binding protein G(q) subunit alpha [K04634]
CACNA1C (144227550): voltage-dependent calcium channel L type alpha-1C [K04850]
CACNA1D (144219454): voltage-dependent calcium channel L type alpha-1D [K04851]
CACNA1G (144242129): voltage-dependent calcium channel T type alpha-1G [K04854]
CACNA1H (144230461): voltage-dependent calcium channel T type alpha-1H [K04855]
ITPR1 (144231304): inositol 1,4,5-triphosphate receptor type 1 [K04958]
RYR1 (144239561): ryanodine receptor 1 [K04961]
RYR2 (144221279): ryanodine receptor 2 [K04962]
RYR3 (144237923): ryanodine receptor 3 [K04963]
KCNJ3 (144234481): potassium inwardly-rectifying channel subfamily J member 3 [K04997]
KCNJ5 (144225315): potassium inwardly-rectifying channel subfamily J member 5 [K04999]
KCNJ9 (144228217): potassium inwardly-rectifying channel subfamily J member 9 [K05002]
GRIA2 (144222522): glutamate receptor 2 [K05198]
GRIA3 (144231074): glutamate receptor 3 [K05199]
GRIA4 (144236010): glutamate receptor 4 [K05200]
GRIN1 (144237839): glutamate receptor ionotropic, NMDA 1 [K05208]
GRIN2A (144239245): glutamate receptor ionotropic, NMDA 2A [K05209]
GRIN2C (144224984): glutamate receptor ionotropic, NMDA 2C [K05211]
GRIN2D (144217561): glutamate receptor ionotropic, NMDA 2D [K05212]
ADCYAP1 (144243108): pituitary adenylate cyclase-activating polypeptide [K05262]
PLCB1 (144219189): phosphatidylinositol phospholipase C, beta [K05858; EC 3.1.4.11]
PLCB4 (144219198): phosphatidylinositol phospholipase C, beta [K05858; EC 3.1.4.11]
PLCB3 (144227830): phosphatidylinositol phospholipase C, beta [K05858; EC 3.1.4.11]
PLCB2 (144231817): phosphatidylinositol phospholipase C, beta [K05858; EC 3.1.4.11]
CREB1 (144237512): cyclic AMP-responsive element-binding protein 1 [K05870]
PRKG1 (144224306): cGMP-dependent protein kinase 1 [K07376; EC 2.7.11.12]
GNB3 (144227472): guanine nucleotide-binding protein G(I)/G(S)/G(T) subunit beta-3 [K07825]
ADCY1 (144232996): adenylate cyclase 1 [K08041; EC 4.6.1.1]
ADCY2 (144219446): adenylate cyclase 2 [K08042; EC 4.6.1.1]
ADCY3 (144239861): adenylate cyclase 3 [K08043; EC 4.6.1.1]
ADCY4 (144236771): adenylate cyclase 4 [K08044; EC 4.6.1.1]
ADCY5 (144234334): adenylate cyclase 5 [K08045; EC 4.6.1.1]
ADCY6 (144222713): adenylate cyclase 6 [K08046; EC 4.6.1.1]
ADCY7 (144220895): adenylate cyclase 7 [K08047; EC 4.6.1.1]
ADCY8 (144219891): adenylate cyclase 8 [K08048; EC 4.6.1.1]
ADCY9 (144230301): adenylate cyclase 9 [K08049; EC 4.6.1.1]
GUCY1A1 (144237262): guanylate cyclase soluble subunit alpha [K12318; EC 4.6.1.2]
144222155: guanylate cyclase soluble subunit beta [K12319; EC 4.6.1.2]
GUCY1B1 (144237273): guanylate cyclase soluble subunit beta [K12319; EC 4.6.1.2]
NOS1 (144233198): nitric-oxide synthase, brain [K13240; EC 1.14.13.39]
PRKG2 (144240432): cGMP-dependent protein kinase 2 [K19477; EC 2.7.11.12]
PRKCB (144228651): classical protein kinase C beta type [K19662; EC 2.7.11.13]
PRKCG (144225799): classical protein kinase C gamma type [K19663; EC 2.7.11.13]
PER1 (144217196): period circadian protein 1 [K21944]
